TCA cycle in Desulfohalobium retbaense DSM 5692
Subsystem of EMBL GEMs Desulfohalobium retbaense DSM 5692, a genome-scale metabolic model of Desulfohalobium retbaense DSM 5692. It holds 3 reactions and 7 genes.
The model file names no subsystems; reactions are grouped by the subsystem or pathway that their identifiers have in BiGG, VMH, KEGG or MetaCyc, so a group may be only a fragment of its pathway.

reaction | equation | compartment | EC | gene rule | PMID
FRD5 | Fumarate + Menaquinol 6 -> Succinate + Menaquinone 6 | cytosol | 1.3.99.1 | WP_015751504.1 and WP_015751505.1 and WP_015751506.1 | -
PC: Pyruvate carboxylase | ATP + Bicarbonate + Pyruvate -> ADP + H+ + Oxaloacetate + Phosphate | cytosol | 6.4.1.1 | WP_015751140.1 or WP_015751559.1 or WP_015752731.1 | -
PDHcr: Pyruvate dehydrogenase (dihydrolipoamide dehydrogenase) reversible | Nicotinamide adenine dinucleotide + Dihydrolipoamide -> H+ + Nicotinamide adenine dinucleotide - reduced + Lipoamide | cytosol | 1.8.1.4 | WP_015751931.1 | -

Genes: WP_015751504.1, WP_015751505.1, WP_015751506.1, WP_015751140.1, WP_015751559.1, WP_015752731.1, WP_015751931.1